Organism: Actinomadura hallensis. Proteins placed by automatic annotation (unreviewed entries).

Member: pyridoxal 5'-phosphate synthase (glutamine hydrolyzing) (EC 4.3.3.6). Genes: pdxS (FHX41_2606, A0A543IEI9)
  aldehydo-D-ribose 5-phosphate + D-glyceraldehyde 3-phosphate + L-glutamine = pyridoxal 5'-phosphate + L-glutamate + phosphate + 3 H2O + H(+) [RHEA:31507]
Member: pyridoxal 5'-phosphate synthase (glutamine hydrolyzing) (EC 4.3.3.6); glutaminase (EC 3.5.1.2). Genes: pdxT (FHX41_2608, A0A543IEB7)
  aldehydo-D-ribose 5-phosphate + D-glyceraldehyde 3-phosphate + L-glutamine = pyridoxal 5'-phosphate + L-glutamate + phosphate + 3 H2O + H(+) [RHEA:31507]
  L-glutamine + H2O = L-glutamate + NH4(+) [RHEA:15889]

Pathway: pyridoxal 5'-phosphate biosynthesis (cofactor biosynthesis) in Actinomadura hallensis.
